A KEGG organism pathway
Organism: Wielerella bovis (Prokaryotes > Bacteria > Betaproteobacteria > Wielerella)
The steps and any description are KEGG's general ones. This genome's genes are matched to them by orthology.

[Reactions]
* Phenylpyruvate <=> L-Phenylalanine. L-Phenylalanine + 2-Oxoglutarate <=> Phenylpyruvate + L-Glutamate (R00694, EC 2.6.1.57, 2.6.1.9). Catalysed by histidinol-phosphate aminotransferase: hisC (MIS45_04945); aromatic-amino-acid transaminase: MIS45_03915.

The pathway described above: Phenylalanine metabolism - Wielerella bovis
KEGG pathway wbo00360
Class: Metabolism > Amino acid metabolism
